Organism: Spiroplasma clarkii. Proteins placed by automatic annotation (unreviewed entries).

Sub-pathway: CoA from (R)-pantothenate
Step 1 of 5: pantothenate kinase (EC 2.7.1.33). Genes: coaX (SCLAR_v1c02390, A0A1Y0KZE3)
  (R)-pantothenate + ATP = (R)-4'-phosphopantothenate + ADP + H(+) [RHEA:16373]
Step 3 of 5: phosphopantothenoylcysteine decarboxylase (EC 4.1.1.36); phosphopantothenate--cysteine ligase (CTP) (EC 6.3.2.5). Genes: dfp (SCLAR_v1c06880, A0A2K8KH54)
  N-[(R)-4-phosphopantothenoyl]-L-cysteine + H(+) = (R)-4'-phosphopantetheine + CO2 [RHEA:16793]
  (R)-4'-phosphopantothenate + L-cysteine + CTP = N-[(R)-4-phosphopantothenoyl]-L-cysteine + CMP + diphosphate + H(+) [RHEA:19397]
Step 4 of 5: pantetheine-phosphate adenylyltransferase (EC 2.7.7.3). Genes: coaD (SCLAR_v1c02400, A0A2K8KFU7)
  (R)-4'-phosphopantetheine + ATP + H(+) = 3'-dephospho-CoA + diphosphate [RHEA:19801]
Step 5 of 5: dephospho-CoA kinase (EC 2.7.1.24). Genes: coaE (SCLAR_v1c06510, A0A2K8KH24)
  3'-dephospho-CoA + ATP = ADP + CoA + H(+) [RHEA:18245]

Pathway: coenzyme A biosynthesis (cofactor biosynthesis) in Spiroplasma clarkii.
